Pyruvate fermentation in Paenibacillus oryzae

Class: Fermentation. Proteins placed by automatic annotation (unreviewed entries).

Sub-pathway: formate from pyruvate
Step 1 of 1: formate C-acetyltransferase (EC 2.3.1.54). Genes: A7K91_02255 (A0A1A5YA49)
  formate + acetyl-CoA = pyruvate + CoA [RHEA:11844]
